Myo-inositol biosynthesis in Sinocyclocheilus grahami

Class: Polyol metabolism. Proteins placed by automatic annotation (unreviewed entries).

Sub-pathway: myo-inositol from D-glucose 6-phosphate
Step 1 of 2: inositol-3-phosphate synthase (EC 5.5.1.4). Genes: LOC107552671 (A0A672JRN4), LOC107549817 (A0A672RHB5)
  D-glucose 6-phosphate = 1D-myo-inositol 3-phosphate [RHEA:10716]
Step 2 of 2: inositol-phosphate phosphatase (EC 3.1.3.25). Genes: ENSSGRG00000017113.1 (A0A672LZG0)
  a myo-inositol phosphate + H2O = myo-inositol + phosphate [RHEA:24056]
Step 2 of 2: inositol-phosphate phosphatase (EC 3.1.3.25); D-galactose 1-phosphate phosphatase (EC 3.1.3.94). Genes: LOC107602533 (A0A672LXE3)
  a myo-inositol phosphate + H2O = myo-inositol + phosphate [RHEA:24056]
  alpha-D-glucose 1-phosphate + H2O = D-glucose + phosphate [RHEA:19933]
  1D-myo-inositol 2-phosphate + H2O = myo-inositol + phosphate [RHEA:44152]
  1D-myo-inositol 1-phosphate + H2O = myo-inositol + phosphate [RHEA:27670]
  glycerol 2-phosphate + H2O = glycerol + phosphate [RHEA:13105]
  adenosine 2'-phosphate + H2O = adenosine + phosphate [RHEA:37343]
  1D-myo-inositol 4-phosphate + H2O = myo-inositol + phosphate [RHEA:30735]
  alpha-D-galactose 1-phosphate + H2O = D-galactose + phosphate [RHEA:29315]
  1D-myo-inositol 6-phosphate + H2O = myo-inositol + phosphate [RHEA:44160]
  1D-myo-inositol 3-phosphate + H2O = myo-inositol + phosphate [RHEA:30739]
  1D-myo-inositol 5-phosphate + H2O = myo-inositol + phosphate [RHEA:44156]
  D-glucose 6-phosphate + H2O = D-glucose + phosphate [RHEA:16689]
  scyllo-inositol 1-phosphate + H2O = scyllo-inositol + phosphate [RHEA:82131]
  beta-D-fructose 1-phosphate + H2O = D-fructose + phosphate [RHEA:35603]
Step 2 of 2: inositol-phosphate phosphatase (EC 3.1.3.25); D-galactose 1-phosphate phosphatase (EC 3.1.3.94). Genes: LOC107602533 (A0A672M6L2)
  a myo-inositol phosphate + H2O = myo-inositol + phosphate [RHEA:24056]
  1D-myo-inositol 1-phosphate + H2O = myo-inositol + phosphate [RHEA:27670]
  1D-myo-inositol 5-phosphate + H2O = myo-inositol + phosphate [RHEA:44156]
  glycerol 2-phosphate + H2O = glycerol + phosphate [RHEA:13105]
  alpha-D-glucose 1-phosphate + H2O = D-glucose + phosphate [RHEA:19933]
  1D-myo-inositol 3-phosphate + H2O = myo-inositol + phosphate [RHEA:30739]
  1D-myo-inositol 6-phosphate + H2O = myo-inositol + phosphate [RHEA:44160]
  1D-myo-inositol 4-phosphate + H2O = myo-inositol + phosphate [RHEA:30735]
  1D-myo-inositol 2-phosphate + H2O = myo-inositol + phosphate [RHEA:44152]
  alpha-D-galactose 1-phosphate + H2O = D-galactose + phosphate [RHEA:29315]
  adenosine 2'-phosphate + H2O = adenosine + phosphate [RHEA:37343]
  scyllo-inositol 1-phosphate + H2O = scyllo-inositol + phosphate [RHEA:82131]
  D-glucose 6-phosphate + H2O = D-glucose + phosphate [RHEA:16689]
  beta-D-fructose 1-phosphate + H2O = D-fructose + phosphate [RHEA:35603]
Step 2 of 2: inositol-phosphate phosphatase (EC 3.1.3.25); D-galactose 1-phosphate phosphatase (EC 3.1.3.94). Genes: LOC107586492 (A0A672RGI9)
  a myo-inositol phosphate + H2O = myo-inositol + phosphate [RHEA:24056]
  alpha-D-galactose 1-phosphate + H2O = D-galactose + phosphate [RHEA:29315]
  1D-myo-inositol 3-phosphate + H2O = myo-inositol + phosphate [RHEA:30739]
  1D-myo-inositol 2-phosphate + H2O = myo-inositol + phosphate [RHEA:44152]
  1D-myo-inositol 1-phosphate + H2O = myo-inositol + phosphate [RHEA:27670]
  alpha-D-glucose 1-phosphate + H2O = D-glucose + phosphate [RHEA:19933]
  1D-myo-inositol 4-phosphate + H2O = myo-inositol + phosphate [RHEA:30735]
  1D-myo-inositol 6-phosphate + H2O = myo-inositol + phosphate [RHEA:44160]
  adenosine 2'-phosphate + H2O = adenosine + phosphate [RHEA:37343]
  1D-myo-inositol 5-phosphate + H2O = myo-inositol + phosphate [RHEA:44156]
  glycerol 2-phosphate + H2O = glycerol + phosphate [RHEA:13105]
  scyllo-inositol 1-phosphate + H2O = scyllo-inositol + phosphate [RHEA:82131]
  D-glucose 6-phosphate + H2O = D-glucose + phosphate [RHEA:16689]
  beta-D-fructose 1-phosphate + H2O = D-fructose + phosphate [RHEA:35603]
Step 2 of 2: inositol-phosphate phosphatase (EC 3.1.3.25); D-galactose 1-phosphate phosphatase (EC 3.1.3.94). Genes: LOC107586492 (A0A672RHZ6)
  a myo-inositol phosphate + H2O = myo-inositol + phosphate [RHEA:24056]
  alpha-D-galactose 1-phosphate + H2O = D-galactose + phosphate [RHEA:29315]
  adenosine 2'-phosphate + H2O = adenosine + phosphate [RHEA:37343]
  alpha-D-glucose 1-phosphate + H2O = D-glucose + phosphate [RHEA:19933]
  1D-myo-inositol 2-phosphate + H2O = myo-inositol + phosphate [RHEA:44152]
  1D-myo-inositol 1-phosphate + H2O = myo-inositol + phosphate [RHEA:27670]
  1D-myo-inositol 3-phosphate + H2O = myo-inositol + phosphate [RHEA:30739]
  1D-myo-inositol 5-phosphate + H2O = myo-inositol + phosphate [RHEA:44156]
  1D-myo-inositol 4-phosphate + H2O = myo-inositol + phosphate [RHEA:30735]
  1D-myo-inositol 6-phosphate + H2O = myo-inositol + phosphate [RHEA:44160]
  glycerol 2-phosphate + H2O = glycerol + phosphate [RHEA:13105]
  D-glucose 6-phosphate + H2O = D-glucose + phosphate [RHEA:16689]
  beta-D-fructose 1-phosphate + H2O = D-fructose + phosphate [RHEA:35603]
  scyllo-inositol 1-phosphate + H2O = scyllo-inositol + phosphate [RHEA:82131]
Step 2 of 2: inositol-phosphate phosphatase (EC 3.1.3.25); D-galactose 1-phosphate phosphatase (EC 3.1.3.94). Genes: LOC107586492 (A0A672RHZ8)
  a myo-inositol phosphate + H2O = myo-inositol + phosphate [RHEA:24056]
  1D-myo-inositol 3-phosphate + H2O = myo-inositol + phosphate [RHEA:30739]
  1D-myo-inositol 2-phosphate + H2O = myo-inositol + phosphate [RHEA:44152]
  adenosine 2'-phosphate + H2O = adenosine + phosphate [RHEA:37343]
  1D-myo-inositol 1-phosphate + H2O = myo-inositol + phosphate [RHEA:27670]
  alpha-D-glucose 1-phosphate + H2O = D-glucose + phosphate [RHEA:19933]
  1D-myo-inositol 4-phosphate + H2O = myo-inositol + phosphate [RHEA:30735]
  glycerol 2-phosphate + H2O = glycerol + phosphate [RHEA:13105]
  1D-myo-inositol 6-phosphate + H2O = myo-inositol + phosphate [RHEA:44160]
  1D-myo-inositol 5-phosphate + H2O = myo-inositol + phosphate [RHEA:44156]
  alpha-D-galactose 1-phosphate + H2O = D-galactose + phosphate [RHEA:29315]
  beta-D-fructose 1-phosphate + H2O = D-fructose + phosphate [RHEA:35603]
  D-glucose 6-phosphate + H2O = D-glucose + phosphate [RHEA:16689]
  scyllo-inositol 1-phosphate + H2O = scyllo-inositol + phosphate [RHEA:82131]
